Organism: Chitinophaga polysaccharea. Proteins placed by automatic annotation (unreviewed entries).

Member: acyl phosphate:glycerol-3-phosphate acyltransferase (EC 2.3.1.275). Genes: plsY (FHW36_10751, A0A561PG89)
  an acyl phosphate + sn-glycerol 3-phosphate = a 1-acyl-sn-glycero-3-phosphate + phosphate [RHEA:34075]
Member: phosphate acyltransferase (EC 2.3.1.274). Genes: plsX (FHW36_10831, A0A561PC16)
  a fatty acyl-[ACP] + phosphate = an acyl phosphate + holo-[ACP] [RHEA:42292]

Pathway: phospholipid metabolism (lipid metabolism) in Chitinophaga polysaccharea.
